(R)-pantothenate biosynthesis in Neisseria sicca ATCC 29256

Class: Cofactor biosynthesis. Proteins placed by automatic annotation (unreviewed entries).

Sub-pathway: (R)-pantoate from 3-methyl-2-oxobutanoate
Step 1 of 2: 3-methyl-2-oxobutanoate hydroxymethyltransferase (EC 2.1.2.11). Genes: panB (NEISICOT_00187, C6M110)
  (6R)-5,10-methylene-5,6,7,8-tetrahydrofolate + 3-methyl-2-oxobutanoate + H2O = 2-dehydropantoate + (6S)-5,6,7,8-tetrahydrofolate [RHEA:11824]

Sub-pathway: beta-alanine from L-aspartate
Step 1 of 1: aspartate 1-decarboxylase (EC 4.1.1.11). Genes: panD (NEISICOT_00696, C6M2F7)
  L-aspartate + H(+) = beta-alanine + CO2 [RHEA:19497]

Sub-pathway: (R)-pantothenate from (R)-pantoate and beta-alanine
Step 1 of 1: pantoate--beta-alanine ligase (AMP-forming) (EC 6.3.2.1). Genes: panC (NEISICOT_00186, C6M108)
  (R)-pantoate + beta-alanine + ATP = (R)-pantothenate + AMP + diphosphate + H(+) [RHEA:10912]
